L-threonine degradation via oxydo-reductase pathway in Streptomyces shenzhenensis

Class: Amino-acid degradation. Proteins placed by automatic annotation (unreviewed entries).

Sub-pathway: glycine from L-threonine
Step 1 of 2: L-threonine 3-dehydrogenase (EC 1.1.1.103). Genes: tdh (CTZ28_24115, A0A3M0I9J8)
  L-threonine + NAD(+) = (2S)-2-amino-3-oxobutanoate + NADH + H(+) [RHEA:13161]
Step 2 of 2: glycine C-acetyltransferase (EC 2.3.1.29). Genes: kbl (CTZ28_24120, A0A3M0I3U9)
  glycine + acetyl-CoA = (2S)-2-amino-3-oxobutanoate + CoA [RHEA:20736]
